CEP350: predicted functional interactions
Reactome functional interaction network. Organism: Homo sapiens.

- CEP350 has a predicted functional interaction (classifier score) with CCDC13 (0.89), CCDC14 (0.89), CEP192 (0.89), CEP250 (0.89), CEP43 (0.94), CEP89 (0.89), KIAA0753 (0.89), PCM1 (0.93).